Organism: Ananas comosus
Source: MapMan bin assignment (PLAZA 5.0)

Genes assigned to this bin (1):
- Aco026575

MapMan bin: RNA biosynthesis > RNA polymerase II-dependent transcription > transcription co-activation > MEDIATOR complex > middle module > component MED31
Identifier: 15.3.4.4.2.6
Parent bin: RNA biosynthesis > RNA polymerase II-dependent transcription > transcription co-activation > MEDIATOR complex > middle module
